Chloroalkane and chloroalkene degradation - Thalassobellus suaedae
KEGG pathway tsx00625
Organism: Thalassobellus suaedae (Prokaryotes > Bacteria > Bacteroidota > Thalassobellus)
Genes are placed on KEGG's reference pathway by orthology. The organism may not use every step.
Only part of this genome's gene assignments is listed here.
Class: Metabolism > Xenobiotics biodegradation and metabolism

## Reactions
  Chloroacetic acid => Glycolate. Chloroacetic acid + H2O <=> Glycolate + Hydrochloric acid (R05287, EC 3.8.1.2). Catalysed by 2-haloacid dehalogenase: RHP49_12685.
